Pathway: Fructose and mannose metabolism - Streptomyces roseirectus
KEGG pathway sroi00051
Organism: Streptomyces roseirectus (Prokaryotes > Bacteria > Actinomycetota > Streptomyces)
Derived from the reference map by orthology, which does not show that the pathway is active here.
Class: Metabolism > Carbohydrate metabolism

GDP-Man biosynthesis, Fru-6P => GDP-Man (module M01000, complete in this genome)
Step 1: D-Fructose 6-phosphate <=> D-Mannose 6-phosphate. D-Mannose 6-phosphate <=> D-Fructose 6-phosphate (R00772, EC 5.3.1.8). Catalysed by mannose-6-phosphate isomerase: manA (IAG44_24935).
Step 2: D-Mannose 6-phosphate <=> D-Mannose 1-phosphate (R01818, EC 5.4.2.8). Catalysed by phosphomannomutase: IAG44_14745; mannose-1-phosphate guanylyltransferase / phosphomannomutase: IAG44_33645.
Step 3: D-Mannose 1-phosphate => GDP-mannose. GTP + D-Mannose 1-phosphate <=> Diphosphate + GDP-mannose (R00885, EC 2.7.7.13). Catalysed by mannose-1-phosphate guanylyltransferase: IAG44_24870; mannose-1-phosphate guanylyltransferase / phosphomannomutase: IAG44_33645.

Further reactions
* D-Fructose => D-Fructose 6-phosphate. ATP + D-Fructose <=> ADP + D-Fructose 6-phosphate (R00760, EC 2.7.1.4). Catalysed by fructokinase: IAG44_30530, IAG44_38525.
* D-Fructose 6-phosphate => D-Fructose 1,6-bisphosphate. ATP + D-Fructose 6-phosphate <=> ADP + D-Fructose 1,6-bisphosphate (R00756, EC 2.7.1.11). Catalysed by ATP-dependent phosphofructokinase / diphosphate-dependent phosphofructokinase: IAG44_29590, IAG44_34355, IAG44_12025.
* D-Fructose 1,6-bisphosphate => D-Fructose 6-phosphate. D-Fructose 1,6-bisphosphate + H2O <=> D-Fructose 6-phosphate + Orthophosphate (R00762, EC 3.1.3.11). Catalysed by fructose-1,6-bisphosphatase II: glpX (IAG44_14050).
* D-Fructose 6-phosphate <=> D-Fructose 1,6-bisphosphate. Diphosphate + D-Fructose 6-phosphate <=> Orthophosphate + D-Fructose 1,6-bisphosphate (R00764, EC 2.7.1.90). Catalysed by ATP-dependent phosphofructokinase / diphosphate-dependent phosphofructokinase: IAG44_29590, IAG44_34355, IAG44_12025.
* D-Fructose 1,6-bisphosphate <=> D-Glyceraldehyde 3-phosphate. D-Fructose 1,6-bisphosphate <=> Glycerone phosphate + D-Glyceraldehyde 3-phosphate (R01068, EC 4.1.2.13). Catalysed by fructose-bisphosphate aldolase, class II: fbaA (IAG44_18525), IAG44_05165.
* D-Glyceraldehyde 3-phosphate <=> Glycerone phosphate (R01015, EC 5.3.1.1). Catalysed by triosephosphate isomerase (TIM): IAG44_30575.
* D-Fructose 1-phosphate <=> Glycerone phosphate + D-Glyceraldehyde (R02568, EC 4.1.2.13). Catalysed by fructose-bisphosphate aldolase, class II: fbaA, IAG44_05165.
* D-Fructose 1-phosphate => D-Fructose 1,6-bisphosphate. ATP + D-Fructose 1-phosphate <=> ADP + D-Fructose 1,6-bisphosphate (R13203, EC 2.7.1.56). Catalysed by 1-phosphofructokinase: pfkB (IAG44_23790).
* D-Fructose => D-Fructose 1-phosphate. Protein N(pi)-phospho-L-histidine + D-Fructose <=> Protein histidine + D-Fructose 1-phosphate (R03232, EC 2.7.1.202). Catalysed by fructose PTS system EIIBC or EIIC component: IAG44_23795.
* GDP-mannose => GDP-D-mannuronate. GDP-mannose + H2O + 2 NAD+ <=> GDP-D-mannuronate + 2 NADH + 2 H+ (R00880, EC 1.1.1.132). Catalysed by GDP-mannose 6-dehydrogenase: IAG44_00725.
* 1,4-beta-D-Mannan => D-Mannose. 1,4-beta-D-Mannan + (n-1) H2O <=> n D-Mannose (R01332, EC 3.2.1.78). Catalysed by mannan endo-1,4-beta-mannosidase: IAG44_36480, IAG44_39250.
* Fructan => D-Fructose. Fructan(n+1) + H2O <=> D-Fructose + Fructan(n) (R00879, EC 3.2.1.80). Catalysed by fructan beta-fructosidase: IAG44_38520.
* L-Rhamnose <=> L-Rhamnulose (R02437, EC 5.3.1.14). Catalysed by L-rhamnose isomerase / sugar isomerase: rhaI (IAG44_36575).
* L-Rhamnulose => L-Rhamnulose 1-phosphate. ATP + L-Rhamnulose <=> ADP + L-Rhamnulose 1-phosphate (R03014, EC 2.7.1.5). Catalysed by rhamnulokinase: IAG44_36565.
* 2,4-Diketo-3-deoxy-L-fuconate => (S)-Lactate. 2,4-Diketo-3-deoxy-L-fuconate + H2O <=> (S)-Lactate + Pyruvate (R10691, EC 3.7.1.26). Catalysed by 2,4-didehydro-3-deoxy-L-rhamnonate hydrolase: IAG44_05655.
* alpha-D-Glucose <=> D-Fructose (R00878, EC 5.3.1.5). Catalysed by xylose isomerase: xylA (IAG44_34595).
* D-Sorbitol => alpha-D-Glucose. D-Sorbitol + Oxygen <=> alpha-D-Glucose + Hydrogen peroxide (R11620, EC 1.1.3.41). Catalysed by alditol oxidase: IAG44_08270.
* L-Fuculose 1-phosphate => (S)-Lactaldehyde + Glycerone phosphate. L-Fuculose 1-phosphate <=> Glycerone phosphate + (S)-Lactaldehyde (R02262, EC 4.1.2.17). Catalysed by L-fuculose-phosphate aldolase: IAG44_31195, IAG44_09515.
* D-Allose 6-phosphate <=> D-Allulose 6-phosphate (R09030, EC 5.3.1.6). Catalysed by ribose 5-phosphate isomerase B: IAG44_27030, IAG44_36470.
* L-Fucose => L-Fucono-1,5-lactone. L-Fucose + NAD+ <=> L-Fucono-1,5-lactone + NADH + H+ (R08926, EC 1.1.1.122). Catalysed by D-threo-aldose 1-dehydrogenase: IAG44_35130.
* L-Fucono-1,5-lactone => L-Fuconate. L-Fucono-1,5-lactone + H2O <=> L-Fuconate (R10689, EC 3.1.1.120). Catalysed by L-fucono-1,5-lactonase: IAG44_41900, IAG44_35140.
* L-Fuconate => 2-Dehydro-3-deoxy-L-fuconate. L-Fuconate <=> 2-Dehydro-3-deoxy-L-fuconate + H2O (R03688, EC 4.2.1.68). Catalysed by L-fuconate dehydratase: IAG44_35120, IAG44_41875.
* D-Mannitol 1-phosphate <=> Mannitol. D-Mannitol 1-phosphate + H2O <=> Mannitol + Orthophosphate (R02167, EC 3.1.3.22). Catalysed by mannitol-1-/sugar-/sorbitol-6-phosphatase: IAG44_28420.

Modules complete in this genome
* GDP-Man biosynthesis, Fru-6P => GDP-Man (M01000)
